# Methane metabolism - Kangiella sediminilitoris
KEGG pathway ksd00680
Organism: Kangiella sediminilitoris (Prokaryotes > Bacteria > other Gammaproteobacteria > Kangiella)
The steps and any description are KEGG's general ones. This genome's genes are matched to them by orthology.
Class: Metabolism > Energy metabolism

[Serine biosynthesis, glycerate-3P => serine (module M00020, complete in this genome)]
Step 1: 3-Phospho-D-glycerate => 3-Phosphonooxypyruvate. 3-Phospho-D-glycerate + NAD+ <=> 3-Phosphonooxypyruvate + NADH + H+ (R01513, EC 1.1.1.95). Catalysed by D-3-phosphoglycerate dehydrogenase / 2-oxoglutarate reductase: KS2013_142.
Step 2: 3-Phosphonooxypyruvate => O-Phospho-L-serine. O-Phospho-L-serine + 2-Oxoglutarate <=> 3-Phosphonooxypyruvate + L-Glutamate (R04173, EC 2.6.1.52). Catalysed by phosphoserine aminotransferase: KS2013_1485.
Step 3: O-Phospho-L-serine => L-Serine. O-Phospho-L-serine + H2O <=> L-Serine + Orthophosphate (R00582, EC 3.1.3.3). Catalysed by phosphoserine phosphatase: KS2013_558.

[Formaldehyde assimilation, ribulose monophosphate pathway (module M00345, partly present)]
Step 1: D-Ribulose 5-phosphate + Formaldehyde => D-arabino-Hex-3-ulose 6-phosphate. Reaction R05338. No gene is listed for this step.
Step 2: D-arabino-Hex-3-ulose 6-phosphate => D-Fructose 6-phosphate. Reaction R05339. No gene is listed for this step.
Step 3: D-Fructose 6-phosphate => D-Fructose 1,6-bisphosphate. ATP + D-Fructose 6-phosphate <=> ADP + D-Fructose 1,6-bisphosphate (R00756, EC 2.7.1.11). Catalysed by ATP-dependent phosphofructokinase / diphosphate-dependent phosphofructokinase: KS2013_1841.
Step 4: D-Fructose 1,6-bisphosphate <=> D-Glyceraldehyde 3-phosphate. D-Fructose 1,6-bisphosphate <=> Glycerone phosphate + D-Glyceraldehyde 3-phosphate (R01068, EC 4.1.2.13). Catalysed by fructose-bisphosphate aldolase, class II: KS2013_141.

[Further reactions]
Glycine => L-Serine. 5,10-Methylenetetrahydrofolate + Glycine + H2O <=> Tetrahydrofolate + L-Serine (R00945, EC 2.1.2.1). Catalysed by glycine hydroxymethyltransferase: KS2013_1953.
Hydroxypyruvate => D-Glycerate. D-Glycerate + NAD+ <=> Hydroxypyruvate + NADH + H+ (R01388, EC 1.1.1.29). Catalysed by glycerate dehydrogenase: KS2013_116.
2-Phospho-D-glycerate <=> Phosphoenolpyruvate. 2-Phospho-D-glycerate <=> Phosphoenolpyruvate + H2O (R00658, EC 4.2.1.11). Catalysed by enolase 1/2/3: KS2013_1530.
Oxaloacetate => (S)-Malate. (S)-Malate + NAD+ <=> Oxaloacetate + NADH + H+ (R00342, EC 1.1.1.37). Catalysed by malate dehydrogenase: KS2013_182.
Acetate <=> Acetyl-CoA. ATP + Acetate + CoA <=> AMP + Diphosphate + Acetyl-CoA (R00235, EC 6.2.1.1). Catalysed by acetyl-CoA synthetase: KS2013_2059, KS2013_922.
(2R)-3-Sulfolactate => 3-Sulfopyruvate. (2R)-3-Sulfolactate + NAD+ <=> 3-Sulfopyruvate + NADH + H+ (R07136, EC 1.1.1.37). Catalysed by malate dehydrogenase: KS2013_182.
L-Serine => 5,10-Methylenetetrahydromethanopterin. L-Serine + 5,6,7,8-Tetrahydromethanopterin <=> 5,10-Methylenetetrahydromethanopterin + Glycine + H2O (R09099, EC 2.1.2.1). Catalysed by glycine hydroxymethyltransferase: KS2013_1953.
2-Phospho-D-glycerate <=> 3-Phospho-D-glycerate (R01518, EC 5.4.2.12). Catalysed by 2,3-bisphosphoglycerate-independent phosphoglycerate mutase: KS2013_310.
Pyruvate => Phosphoenolpyruvate. ATP + Pyruvate + H2O <=> AMP + Phosphoenolpyruvate + Orthophosphate (R00199, EC 2.7.9.2). Catalysed by pyruvate, water dikinase: KS2013_1192.
Methylamine => N-Methyl-L-glutamate. Methylamine + L-Glutamate <=> Ammonia + N-Methyl-L-glutamate (R01586, EC 2.1.1.21). Catalysed by methylamine---glutamate N-methyltransferase subunit C: KS2013_2204.

[Modules complete in this genome]
Serine biosynthesis, glycerate-3P => serine (M00020)
